Porphyrin metabolism - Caldanaerobacter subterraneus subsp. tengcongensis
KEGG pathway tte00860
Organism: Caldanaerobacter subterraneus subsp. tengcongensis (Prokaryotes > Bacteria > Clostridia > Caldanaerobacter)
The steps and any description are KEGG's general ones. This genome's genes are matched to them by orthology.
Class: Metabolism > Metabolism of cofactors and vitamins

Porphyrins are a group of chemical compounds with the backbone ring structure consisting of four linked pyrrole units. Metal complexes of porphyrins, as well as those of corrinoids with the one-carbon shorter ring structure, play important biological roles. They include iron-containing heme, magnesium-containing chlorophyll, nickel-containing coenzyme F430 and cobalt-containing cobamide (such as vitamin B12 coenzyme) as shown in this map.

## Cobalamin biosynthesis, cobyrinate a,c-diamide => cobalamin (module M00122, partly present)
(1) Cob(II)yrinate a,c diamide => Adenosyl cobyrinate a,c diamide. 2 ATP + 2 Cob(II)yrinate a,c diamide + [Reduced NADPH---hemoprotein reductase] <=> 2 Triphosphate + 2 Adenosyl cobyrinate a,c diamide + [Oxidized NADPH---hemoprotein reductase] (R12184, EC 2.5.1.17). Catalysed by cob(I)alamin adenosyltransferase: BtuR2 (TTE0526), BtuR (TTE0370).
(2) Adenosyl cobyrinate a,c diamide => Adenosyl cobyrinate hexaamide. Adenosyl cobyrinate a,c diamide + 4 L-Glutamine + 4 ATP + 4 H2O <=> Adenosyl cobyrinate hexaamide + 4 L-Glutamate + 4 Orthophosphate + 4 ADP (R05225, EC 6.3.5.10). Catalysed by adenosylcobyric acid synthase: CobQ (TTE0376).
(3) Adenosyl cobyrinate hexaamide => Adenosyl cobinamide. ATP + Adenosyl cobyrinate hexaamide + (R)-1-Aminopropan-2-ol <=> ADP + Orthophosphate + Adenosyl cobinamide (R07302, EC 6.3.1.10). Catalysed by adenosylcobinamide-phosphate synthase: CbiB (TTE0377).
(4) Adenosyl cobinamide => Adenosyl cobinamide phosphate. Adenosyl cobinamide + ATP <=> Adenosyl cobinamide phosphate + ADP (R05221, EC 2.7.1.156). Catalysed by adenosylcobinamide kinase / adenosylcobinamide-phosphate guanylyltransferase: CobU (TTE0381). Alternatively: Adenosyl cobinamide + GTP <=> Adenosyl cobinamide phosphate + GDP (R06558, EC 2.7.1.156). Catalysed by adenosylcobinamide kinase / adenosylcobinamide-phosphate guanylyltransferase: CobU.
Alternative to steps 3-4: Adenosyl cobyrinate hexaamide => Adenosyl cobinamide phosphate. Adenosyl cobyrinate hexaamide + D-1-Aminopropan-2-ol O-phosphate + ATP <=> Adenosyl cobinamide phosphate + ADP + Orthophosphate (R06529, EC 6.3.1.10). Catalysed by adenosylcobinamide-phosphate synthase: CbiB.
(5) Adenosyl cobinamide phosphate => Adenosine-GDP-cobinamide. Adenosyl cobinamide phosphate + GTP <=> Adenosine-GDP-cobinamide + Diphosphate (R05222, EC 2.7.7.62). Catalysed by adenosylcobinamide kinase / adenosylcobinamide-phosphate guanylyltransferase: CobU.
(6) New starting compound: Dimethylbenzimidazole => N1-(5-Phospho-alpha-D-ribosyl)-5,6-dimethylbenzimidazole. Reaction R04148. No gene is listed for this step.
(7) N1-(5-Phospho-alpha-D-ribosyl)-5,6-dimethylbenzimidazole => alpha-Ribazole. Reaction R04594. No gene is listed for this step.
(8) Adenosine-GDP-cobinamide + alpha-Ribazole => Cobamide coenzyme. Cobamide coenzyme + GMP <=> Adenosine-GDP-cobinamide + alpha-Ribazole (R05223, EC 2.7.8.26). Catalysed by adenosylcobinamide-GDP ribazoletransferase: CobS (TTE0382).

## Further reactions
Cobyrinate => Cob(II)yrinate a,c diamide. Cobyrinate + 2 L-Glutamine + 2 ATP + 2 H2O <=> Cob(II)yrinate a,c diamide + 2 L-Glutamate + 2 ADP + 2 Orthophosphate (R05815, EC 6.3.5.11). Catalysed by cobyrinic acid a,c-diamide synthase: CobB (TTE0375).
Hydrogenobyrinate => Hydrogenobyrinate a,c diamide. Hydrogenobyrinate + 2 L-Glutamine + 2 ATP + 2 H2O <=> Hydrogenobyrinate a,c diamide + 2 Orthophosphate + 2 L-Glutamate + 2 ADP (R05224, EC 6.3.5.9). Catalysed by cobyrinic acid a,c-diamide synthase: CobB.
L-Glutamate => L-Glutamyl-tRNA(Glu). tRNA(Glu) + L-Glutamate + ATP <=> L-Glutamyl-tRNA(Glu) + Diphosphate + AMP (R05578, EC 6.1.1.17). Catalysed by glutamyl-tRNA synthetase: GlnS (TTE0929).
Cob(I)yrinate a,c diamide => Adenosyl cobyrinate a,c diamide. Cob(I)yrinate a,c diamide + ATP <=> Adenosyl cobyrinate a,c diamide + Triphosphate (R05220, EC 2.5.1.17). Catalysed by cob(I)alamin adenosyltransferase: BtuR2, BtuR.
Fe2+ => Fe3+. Oxygen + 4 Fe2+ + 4 H+ <=> 4 Fe3+ + 2 H2O (R00078, EC 1.16.3.1). Catalysed by bacterioferritin: TTE2230.
Adenosyl cobinamide => Adenosyl cobyrinate hexaamide. Adenosyl cobyrinate hexaamide + (R)-1-Aminopropan-2-ol <=> Adenosyl cobinamide + H2O (R05226, EC 3.5.1.90). Catalysed by adenosylcobinamide hydrolase: TTE2426.
Cob(I)alamin => Cobamide coenzyme. ATP + Cob(I)alamin <=> Triphosphate + Cobamide coenzyme (R01492, EC 2.5.1.17). Catalysed by cob(I)alamin adenosyltransferase: BtuR2, BtuR.
L-Threonine O-3-phosphate => D-1-Aminopropan-2-ol O-phosphate. L-Threonine O-3-phosphate <=> D-1-Aminopropan-2-ol O-phosphate + CO2 (R06530, EC 4.1.1.81). Catalysed by threonine-phosphate decarboxylase: HisC (TTE0380).
Cobinamide => Adenosyl cobinamide. ATP + Cobinamide <=> Triphosphate + Adenosyl cobinamide (R07268, EC 2.5.1.17). Catalysed by cob(I)alamin adenosyltransferase: BtuR2, BtuR.

## Compounds on the reference map, across all species
L-Glutamate; Heme; Glycine; L-Threonine; Cobamide coenzyme; 5-Aminolevulinate; Bilirubin; Biliverdin; Cytochrome c; Cob(II)alamin; Siroheme; Cob(I)alamin; Porphobilinogen; Aquacob(III)alamin; Hydroxymethylbilane; Uroporphyrinogen III; Protoporphyrinogen IX; Hemoglobin; Chlorophyllide; Protoporphyrin; Precorrin 2; Uroporphyrin III; 4,5-Dioxopentanoate; Cyanocobalamin; Protochlorophyllide; L-Glutamyl-tRNA(Glu); Transferrin[Fe(II)]2; Dimethylbenzimidazole; Transferrin[Fe(III)]2; (R)-1-Aminopropan-2-ol; Coproporphyrinogen III; Aminoimidazole ribotide; Magnesium protoporphyrin; (S)-4-Amino-5-oxopentanoate; D-1-Aminopropan-2-ol O-phosphate; Magnesium protoporphyrin monomethyl ester; N1-(5-Phospho-alpha-D-ribosyl)-5,6-dimethylbenzimidazole; Chlorophyll a; Chlorophyll b; Uroporphyrinogen I; Uroporphyrin I; Coproporphyrinogen I; Coproporphyrin I; Coproporphyrin III; Precorrin 3A; Cobyrinate; Cobinamide; alpha-Ribazole; Coenzyme F430; Sirohydrochlorin; Apoferritin; Apotransferrin; Oxyhemoglobin; Myoglobin; Cytochrome a; Catalase; Peroxidase; (3Z)-Phycocyanobilin; Bilirubin beta-diglucuronide; L-Urobilinogen; I-Urobilinogen; D-Urobilinogen; L-Urobilin; Urobilin; D-Urobilin; Pheophytin a; Bacteriopheophytin; (3Z)-Phycoerythrobilin; (3Z)-Phytochromobilin; Precorrin 6Y; Precorrin 6X; Hydrogenobyrinate; Precorrin 3B; Precorrin 4; Precorrin 8X; Precorrin 5; Hydrogenobyrinate a,c diamide; Cob(II)yrinate a,c diamide; Cob(I)yrinate a,c diamide; Adenosyl cobyrinate a,c diamide; Adenosyl cobyrinate hexaamide; Adenosyl cobinamide; Adenosyl cobinamide phosphate; Adenosine-GDP-cobinamide; Bacteriochlorophyll a; Bacteriochlorophyll b; Cobalt-sirohydrochlorin; Cobalt-precorrin 4; Cobalt-precorrin 6; Cobalt-dihydro-precorrin 6; Cobalt-precorrin 8; 15,16-Dihydrobiliverdin; 13(1)-Hydroxy-magnesium-protoporphyrin IX 13-monomethyl ester; 13(1)-Oxo-magnesium-protoporphyrin IX 13-monomethyl ester; Divinylprotochlorophyllide; Divinyl chlorophyllide a; Divinylchlorophyll a; Zn-Bacteriochlorophyll a; L-Threonine O-3-phosphate; Fe2+; Fe3+; Heme A; Heme O; Cobalt-precorrin 5A; Cobalt-precorrin 5B; Cobalt-precorrin 7; 7(1)-Hydroxychlorophyllide a; Chlorophyllide b; Cobalt-factor III; Pheophorbide a; Red chlorophyll catabolite; Pyropheophorbide a; Primary fluorescent chlorophyll catabolite; 7(1)-Hydroxychlorophyll a; 3-Vinylbacteriochlorophyllide a; 3-Hydroxyethylbacteriochlorophyllide a; 3-Hydroxyethylchlorophyllide a; Bacteriochlorophyllide a; Bacteriochlorophyllide b; 8-Ethyl-12-methyl-3-vinylbacteriochlorophyllide d; Bacteriochlorophyllide d; Bacteriochlorophyllide c; Bacteriochlorophyll d; Bacteriochlorophyll c; Ferritin; 5-Oxo-delta-bilirubin; Geranylgeranyl bacteriochlorophyllide a; Fe-coproporphyrin III; 8,12-Diethyl-3-vinylbacteriochlorophyllide d; 12-Ethyl-8-propyl-3-vinylbacteriochlorophyllide d; 12-Ethyl-8-isobutyl-3-vinylbacteriochlorophyllide d; 8-Ethyl-12-methylbacteriochlorophyllide d; 8,12-Diethylbacteriochlorophyllide d; 12-Ethyl-8-propylbacteriochlorophyllide d; 12-Ethyl-8-isobutylbacteriochlorophyllide d; Geranylgeranyl bacteriochlorophyllide b; Nickel-sirohydrochlorin; Nickel-sirohydrochlorin a,c-diamide; 15,17(3)-Seco-F430-17(3)-acid; Bacteriochlorophyllide e; Biliverdin-IX-delta; Biliverdin-IX-beta; 5-Hydroxybenzimidazole; 12,18-Didecarboxysiroheme; Dihydro-heme d1; Heme d1; 5-Methoxybenzimidazole; 5-Methoxy-6-methylbenzimidazole

## Related pathways
Purine metabolism; Alanine, aspartate and glutamate metabolism; Glycine, serine and threonine metabolism; Riboflavin metabolism
